23S rRNA modification in Pectinatus frisingensis MB139

Genome GCF_014076555.1 (Negativicutes); 6 of 12 orthologous groups present.

- RlmH, 23S rRNA pseudoU1915 N3-methylase RlmH (COG1576; EC 2.1.1.177): F8M42_RS11965 (WP_182186886.1, 159 aa)
- RlmN, 23S rRNA A2503 and tRNA A37 adenine C2-methylase RlmN (COG0820; EC 2.1.1.192): F8M42_RS05315 (WP_182188306.1, 349 aa)
- RlhA, 23S rRNA C2501 and tRNA U34 5'-hydroxylation protein RlhA/YrrN/YrrO (COG0826): F8M42_RS05570 (WP_182188651.1, 408 aa), F8M42_RS06505 (WP_182188522.1, 641 aa), F8M42_RS09775 (WP_182186348.1, 836 aa)
- RluA, 23S rRNA- or tRNA-specific pseudouridine synthase RluA (COG0564; EC 5.4.99.28;EC 5.4.99.29): F8M42_RS00980 (WP_182187569.1, 286 aa), F8M42_RS04645 (WP_182188183.1, 314 aa)
- MrnC, 23S rRNA maturation mini-RNase III (COG1939; EC 3.1.26.-): F8M42_RS07625 (WP_182185713.1, 161 aa)
- YhaM, 23S rRNA maturation 3'-5' exoribonuclease YhaM (COG3481): F8M42_RS00650 (WP_182187514.1, 281 aa), F8M42_RS09250 (WP_182186183.1, 385 aa)
Not found in this genome: RlmE (COG0293), RlmF (COG3129), RlmJ (COG2961), RlmK (COG1092), RlmL (COG0116), RlmM (COG2933)
